MapMan bin: Protein biosynthesis > ribosome biogenesis > large ribosomal subunit (LSU) > LSU processome > pre-60S ribosomal subunit nuclear export > export factor (MRT4)
Species: Oryza sativa Japonica Group
Database: MapMan bin assignment (MapMan store resource 541)
Identifier: 17.1.2.2.2.6
Parent bin: Protein biosynthesis > ribosome biogenesis > large ribosomal subunit (LSU) > LSU processome > pre-60S ribosomal subunit nuclear export

Genes assigned to this bin (2):
- LOC9270809 (uncharacterized LOC9270809)
- LOC4349548 (uncharacterized LOC4349548)
